Organism: Aspergillus piperis CBS 112811. Proteins placed by automatic annotation (unreviewed entries).

Sub-pathway: L-arginine from L-ornithine and carbamoyl phosphate
Step 3 of 3: argininosuccinate lyase (EC 4.3.2.1). Genes: BO85DRAFT_445572 (A0A8G1RCX7)
  2-(N(omega)-L-arginino)succinate = fumarate + L-arginine [RHEA:24020]

Sub-pathway: N(2)-acetyl-L-ornithine from L-glutamate
Step 1 of 4: amino-acid N-acetyltransferase (EC 2.3.1.1). Genes: BO85DRAFT_462225 (A0A8G1QYM2)
  L-glutamate + acetyl-CoA = N-acetyl-L-glutamate + CoA + H(+) [RHEA:24292]
Step 1 of 4: amino-acid N-acetyltransferase (EC 2.3.1.1); glutamate N-acetyltransferase (EC 2.3.1.35). Genes: BO85DRAFT_107469 (A0A8G1R7J3)
  L-glutamate + acetyl-CoA = N-acetyl-L-glutamate + CoA + H(+) [RHEA:24292]
  N(2)-acetyl-L-ornithine + L-glutamate = N-acetyl-L-glutamate + L-ornithine [RHEA:15349]
Step 2 of 4: acetylglutamate kinase (EC 2.7.2.8). Genes: BO85DRAFT_408644 (A0A8G1QPZ0)
  N-acetyl-L-glutamate + ATP = N-acetyl-L-glutamyl 5-phosphate + ADP [RHEA:14629]

Not placed at a step:
Other members. Genes: BO85DRAFT_428683 (A0A8G1QUP8), BO85DRAFT_444583 (A0A8G1RCE6), BO85DRAFT_458325 (A0A8G1VQU5), BO85DRAFT_444585 (A0A8G1VST6)

Pathway: L-arginine biosynthesis (amino-acid biosynthesis) in Aspergillus piperis CBS 112811.
